Chorismate biosynthesis in Ectopseudomonas oleovorans

Class: Metabolic intermediate biosynthesis. Proteins placed by automatic annotation (unreviewed entries).

Sub-pathway: chorismate from D-erythrose 4-phosphate and phosphoenolpyruvate
Step 1 of 7: 3-deoxy-7-phosphoheptulonate synthase (EC 2.5.1.54). Genes: DBO86_04870 (A0A061CXT6), DBO86_24685 (A0A2T5PFU8)
  D-erythrose 4-phosphate + phosphoenolpyruvate + H2O = 7-phospho-2-dehydro-3-deoxy-D-arabino-heptonate + phosphate [RHEA:14717]
Step 2 of 7: 3-dehydroquinate synthase (EC 4.2.3.4). Genes: aroB (DBO86_07775, A0A2T5PPI1)
  7-phospho-2-dehydro-3-deoxy-D-arabino-heptonate = 3-dehydroquinate + phosphate [RHEA:21968]
Step 3 of 7: 3-dehydroquinate dehydratase (EC 4.2.1.10). Genes: aroQ (DBO86_19150, A0A2T5PIJ0)
  3-dehydroquinate = 3-dehydroshikimate + H2O [RHEA:21096]
Step 4 of 7: shikimate dehydrogenase (NADP(+)) (EC 1.1.1.25). Genes: aroE (DBO86_10415, A0A2T5PN55)
  shikimate + NADP(+) = 3-dehydroshikimate + NADPH + H(+) [RHEA:17737]
Step 5 of 7: shikimate kinase (EC 2.7.1.71). Genes: aroK (DBO86_07780, A0AA42KCR0)
  shikimate + ATP = 3-phosphoshikimate + ADP + H(+) [RHEA:13121]
Step 6 of 7: 3-phosphoshikimate 1-carboxyvinyltransferase (EC 2.5.1.19). Genes: aroA (DBO86_01555, A0A2T5PSP5)
  3-phosphoshikimate + phosphoenolpyruvate = 5-O-(1-carboxyvinyl)-3-phosphoshikimate + phosphate [RHEA:21256]
Step 7 of 7: chorismate synthase (EC 4.2.3.5). Genes: aroC (DBO86_20005, A0A061CSX9)
  5-O-(1-carboxyvinyl)-3-phosphoshikimate = chorismate + phosphate [RHEA:21020]
